# Fatty acid biosynthesis - Phocaeicola coprophilus
KEGG pathway pcop00061
Organism: Phocaeicola coprophilus (Prokaryotes > Bacteria > Bacteroidota > Phocaeicola)
Derived from the reference map by orthology, which does not show that the pathway is active here.
Class: Metabolism > Lipid metabolism

Fatty acid biosynthesis, elongation (module M00083, complete in this genome)
Step 1: Acetyl-[acyl-carrier protein] + Malonyl-[acyl-carrier protein] => Acetoacetyl-[acp]. Acetyl-[acyl-carrier protein] + Malonyl-[acyl-carrier protein] <=> Acetoacetyl-[acp] + CO2 + Acyl-carrier protein (R04355, EC 2.3.1.179). Catalysed by 3-oxoacyl-[acyl-carrier-protein] synthase II: fabF (I6J50_15230).
Step 2: Acetoacetyl-[acp] <=> (3R)-3-Hydroxybutanoyl-[acyl-carrier protein]. (3R)-3-Hydroxybutanoyl-[acyl-carrier protein] + NADP+ <=> Acetoacetyl-[acp] + NADPH + H+ (R04533, EC 1.1.1.100). Catalysed by 3-oxoacyl-[acyl-carrier protein] reductase: fabG (I6J50_12925).
Step 3: (3R)-3-Hydroxybutanoyl-[acyl-carrier protein] <=> But-2-enoyl-[acyl-carrier protein]. (3R)-3-Hydroxybutanoyl-[acyl-carrier protein] <=> But-2-enoyl-[acyl-carrier protein] + H2O (R04428, EC 4.2.1.59). Catalysed by UDP-3-O-[3-hydroxymyristoyl] N-acetylglucosamine deacetylase / 3-hydroxyacyl-[acyl-carrier-protein] dehydratase: I6J50_00655.
Step 4: But-2-enoyl-[acyl-carrier protein] <=> Butyryl-[acp]. Butyryl-[acp] + NAD+ <=> But-2-enoyl-[acyl-carrier protein] + NADH + H+ (R04429, EC 1.3.1.9). Catalysed by enoyl-[acyl-carrier protein] reductase I: I6J50_11590; enoyl-[acyl-carrier protein] reductase II: I6J50_08350. Alternatively: Butyryl-[acp] + NADP+ <=> But-2-enoyl-[acyl-carrier protein] + NADPH + H+ (R04430, EC 1.3.1.10). Catalysed by enoyl-[acyl-carrier protein] reductase I: I6J50_11590.
Step 5: Butyryl-[acp] + Malonyl-[acyl-carrier protein] => 3-Oxohexanoyl-[acp]. Butyryl-[acp] + Malonyl-[acyl-carrier protein] <=> 3-Oxohexanoyl-[acp] + CO2 + Acyl-carrier protein (R04952, EC 2.3.1.179). Catalysed by 3-oxoacyl-[acyl-carrier-protein] synthase II: fabF.
Step 6: 3-Oxohexanoyl-[acp] <=> (3R)-3-Hydroxyhexanoyl-[acyl-carrier protein]. (3R)-3-Hydroxyhexanoyl-[acyl-carrier protein] + NADP+ <=> 3-Oxohexanoyl-[acp] + NADPH + H+ (R04953, EC 1.1.1.100). Catalysed by 3-oxoacyl-[acyl-carrier protein] reductase: fabG.
Step 7: (3R)-3-Hydroxyhexanoyl-[acyl-carrier protein] <=> trans-Hex-2-enoyl-[acp]. (3R)-3-Hydroxyhexanoyl-[acyl-carrier protein] <=> trans-Hex-2-enoyl-[acp] + H2O (R04954, EC 4.2.1.59). Catalysed by UDP-3-O-[3-hydroxymyristoyl] N-acetylglucosamine deacetylase / 3-hydroxyacyl-[acyl-carrier-protein] dehydratase: I6J50_00655.
Step 8: trans-Hex-2-enoyl-[acp] <=> Hexanoyl-[acp]. Hexanoyl-[acp] + NAD+ <=> trans-Hex-2-enoyl-[acp] + NADH + H+ (R04955, EC 1.3.1.9). Catalysed by enoyl-[acyl-carrier protein] reductase I: I6J50_11590; enoyl-[acyl-carrier protein] reductase II: I6J50_08350. Alternatively: Hexanoyl-[acp] + NADP+ <=> trans-Hex-2-enoyl-[acp] + NADPH + H+ (R04956, EC 1.3.1.10). Catalysed by enoyl-[acyl-carrier protein] reductase I: I6J50_11590.
Step 9: Hexanoyl-[acp] + Malonyl-[acyl-carrier protein] => 3-Oxooctanoyl-[acp]. Hexanoyl-[acp] + Malonyl-[acyl-carrier protein] <=> 3-Oxooctanoyl-[acp] + CO2 + Acyl-carrier protein (R04957, EC 2.3.1.179). Catalysed by 3-oxoacyl-[acyl-carrier-protein] synthase II: fabF.
Step 10: 3-Oxooctanoyl-[acp] <=> (3R)-3-Hydroxyoctanoyl-[acyl-carrier protein]. (3R)-3-Hydroxyoctanoyl-[acyl-carrier protein] + NADP+ <=> 3-Oxooctanoyl-[acp] + NADPH + H+ (R04536, EC 1.1.1.100). Catalysed by 3-oxoacyl-[acyl-carrier protein] reductase: fabG.
Step 11: (3R)-3-Hydroxyoctanoyl-[acyl-carrier protein] <=> trans-Oct-2-enoyl-[acp]. (3R)-3-Hydroxyoctanoyl-[acyl-carrier protein] <=> trans-Oct-2-enoyl-[acp] + H2O (R04537, EC 4.2.1.59). Catalysed by UDP-3-O-[3-hydroxymyristoyl] N-acetylglucosamine deacetylase / 3-hydroxyacyl-[acyl-carrier-protein] dehydratase: I6J50_00655.
Step 12: trans-Oct-2-enoyl-[acp] <=> Octanoyl-[acp]. Octanoyl-[acp] + NAD+ <=> trans-Oct-2-enoyl-[acp] + NADH + H+ (R04958, EC 1.3.1.9). Catalysed by enoyl-[acyl-carrier protein] reductase I: I6J50_11590; enoyl-[acyl-carrier protein] reductase II: I6J50_08350. Alternatively: Octanoyl-[acp] + NADP+ <=> trans-Oct-2-enoyl-[acp] + NADPH + H+ (R04959, EC 1.3.1.10). Catalysed by enoyl-[acyl-carrier protein] reductase I: I6J50_11590.
Step 13: Octanoyl-[acp] + Malonyl-[acyl-carrier protein] => 3-Oxodecanoyl-[acp]. Octanoyl-[acp] + Malonyl-[acyl-carrier protein] <=> 3-Oxodecanoyl-[acp] + CO2 + Acyl-carrier protein (R04960, EC 2.3.1.179). Catalysed by 3-oxoacyl-[acyl-carrier-protein] synthase II: fabF.
Step 14: 3-Oxodecanoyl-[acp] <=> (3R)-3-Hydroxydecanoyl-[acyl-carrier protein]. (3R)-3-Hydroxydecanoyl-[acyl-carrier protein] + NADP+ <=> 3-Oxodecanoyl-[acp] + NADPH (R04534, EC 1.1.1.100). Catalysed by 3-oxoacyl-[acyl-carrier protein] reductase: fabG.
Step 15: (3R)-3-Hydroxydecanoyl-[acyl-carrier protein] <=> trans-Dec-2-enoyl-[acp]. (3R)-3-Hydroxydecanoyl-[acyl-carrier protein] <=> trans-Dec-2-enoyl-[acp] + H2O (R04535, EC 4.2.1.59). Catalysed by UDP-3-O-[3-hydroxymyristoyl] N-acetylglucosamine deacetylase / 3-hydroxyacyl-[acyl-carrier-protein] dehydratase: I6J50_00655.
Step 16: trans-Dec-2-enoyl-[acp] <=> Decanoyl-[acp]. Decanoyl-[acp] + NAD+ <=> trans-Dec-2-enoyl-[acp] + NADH + H+ (R04961, EC 1.3.1.9). Catalysed by enoyl-[acyl-carrier protein] reductase I: I6J50_11590; enoyl-[acyl-carrier protein] reductase II: I6J50_08350. Alternatively: Decanoyl-[acp] + NADP+ <=> trans-Dec-2-enoyl-[acp] + NADPH + H+ (R04962, EC 1.3.1.10). Catalysed by enoyl-[acyl-carrier protein] reductase I: I6J50_11590.
Step 17: Decanoyl-[acp] + Malonyl-[acyl-carrier protein] => 3-Oxododecanoyl-[acp]. Decanoyl-[acp] + Malonyl-[acyl-carrier protein] <=> 3-Oxododecanoyl-[acp] + CO2 + Acyl-carrier protein (R04963, EC 2.3.1.179). Catalysed by 3-oxoacyl-[acyl-carrier-protein] synthase II: fabF.
Step 18: 3-Oxododecanoyl-[acp] <=> (3R)-3-Hydroxydodecanoyl-[acyl-carrier protein]. (3R)-3-Hydroxydodecanoyl-[acyl-carrier protein] + NADP+ <=> 3-Oxododecanoyl-[acp] + NADPH + H+ (R04964, EC 1.1.1.100). Catalysed by 3-oxoacyl-[acyl-carrier protein] reductase: fabG.
Step 19: (3R)-3-Hydroxydodecanoyl-[acyl-carrier protein] <=> trans-Dodec-2-enoyl-[acp]. (3R)-3-Hydroxydodecanoyl-[acyl-carrier protein] <=> trans-Dodec-2-enoyl-[acp] + H2O (R04965, EC 4.2.1.59). Catalysed by UDP-3-O-[3-hydroxymyristoyl] N-acetylglucosamine deacetylase / 3-hydroxyacyl-[acyl-carrier-protein] dehydratase: I6J50_00655.
Step 20: trans-Dodec-2-enoyl-[acp] <=> Dodecanoyl-[acyl-carrier protein]. Dodecanoyl-[acyl-carrier protein] + NAD+ <=> trans-Dodec-2-enoyl-[acp] + NADH + H+ (R04724, EC 1.3.1.9). Catalysed by enoyl-[acyl-carrier protein] reductase I: I6J50_11590; enoyl-[acyl-carrier protein] reductase II: I6J50_08350. Alternatively: Dodecanoyl-[acyl-carrier protein] + NADP+ <=> trans-Dodec-2-enoyl-[acp] + NADPH + H+ (R04725, EC 1.3.1.10). Catalysed by enoyl-[acyl-carrier protein] reductase I: I6J50_11590.
Step 21: Dodecanoyl-[acyl-carrier protein] + Malonyl-[acyl-carrier protein] => 3-Oxotetradecanoyl-[acp]. Dodecanoyl-[acyl-carrier protein] + Malonyl-[acyl-carrier protein] <=> 3-Oxotetradecanoyl-[acp] + CO2 + Acyl-carrier protein (R04726, EC 2.3.1.179). Catalysed by 3-oxoacyl-[acyl-carrier-protein] synthase II: fabF.
Step 22: 3-Oxotetradecanoyl-[acp] <=> (3R)-3-Hydroxytetradecanoyl-[acyl-carrier protein]. (3R)-3-Hydroxytetradecanoyl-[acyl-carrier protein] + NADP+ <=> 3-Oxotetradecanoyl-[acp] + NADPH + H+ (R04566, EC 1.1.1.100). Catalysed by 3-oxoacyl-[acyl-carrier protein] reductase: fabG.
Step 23: (3R)-3-Hydroxytetradecanoyl-[acyl-carrier protein] <=> trans-Tetradec-2-enoyl-[acp]. (3R)-3-Hydroxytetradecanoyl-[acyl-carrier protein] <=> trans-Tetradec-2-enoyl-[acp] + H2O (R04568, EC 4.2.1.59). Catalysed by UDP-3-O-[3-hydroxymyristoyl] N-acetylglucosamine deacetylase / 3-hydroxyacyl-[acyl-carrier-protein] dehydratase: I6J50_00655.
Step 24: trans-Tetradec-2-enoyl-[acp] <=> Tetradecanoyl-[acp]. Tetradecanoyl-[acp] + NAD+ <=> trans-Tetradec-2-enoyl-[acp] + NADH + H+ (R04966, EC 1.3.1.9). Catalysed by enoyl-[acyl-carrier protein] reductase I: I6J50_11590; enoyl-[acyl-carrier protein] reductase II: I6J50_08350. Alternatively: Tetradecanoyl-[acp] + NADP+ <=> trans-Tetradec-2-enoyl-[acp] + NADPH + H+ (R04967, EC 1.3.1.10). Catalysed by enoyl-[acyl-carrier protein] reductase I: I6J50_11590.
Step 25: Tetradecanoyl-[acp] + Malonyl-[acyl-carrier protein] => 3-Oxohexadecanoyl-[acp]. Tetradecanoyl-[acp] + Malonyl-[acyl-carrier protein] <=> 3-Oxohexadecanoyl-[acp] + CO2 + Acyl-carrier protein (R04968, EC 2.3.1.179). Catalysed by 3-oxoacyl-[acyl-carrier-protein] synthase II: fabF.
Step 26: 3-Oxohexadecanoyl-[acp] <=> (3R)-3-Hydroxypalmitoyl-[acyl-carrier protein]. (3R)-3-Hydroxypalmitoyl-[acyl-carrier protein] + NADP+ <=> 3-Oxohexadecanoyl-[acp] + NADPH + H+ (R04543, EC 1.1.1.100). Catalysed by 3-oxoacyl-[acyl-carrier protein] reductase: fabG.
Step 27: (3R)-3-Hydroxypalmitoyl-[acyl-carrier protein] <=> trans-Hexadec-2-enoyl-[acp]. (3R)-3-Hydroxypalmitoyl-[acyl-carrier protein] <=> trans-Hexadec-2-enoyl-[acp] + H2O (R04544, EC 4.2.1.59). Catalysed by UDP-3-O-[3-hydroxymyristoyl] N-acetylglucosamine deacetylase / 3-hydroxyacyl-[acyl-carrier-protein] dehydratase: I6J50_00655.
Step 28: trans-Hexadec-2-enoyl-[acp] <=> Hexadecanoyl-[acp]. Hexadecanoyl-[acp] + NAD+ <=> trans-Hexadec-2-enoyl-[acp] + NADH + H+ (R04969, EC 1.3.1.9). Catalysed by enoyl-[acyl-carrier protein] reductase I: I6J50_11590; enoyl-[acyl-carrier protein] reductase II: I6J50_08350. Alternatively: Hexadecanoyl-[acp] + NADP+ <=> trans-Hexadec-2-enoyl-[acp] + NADPH + H+ (R04970, EC 1.3.1.10). Catalysed by enoyl-[acyl-carrier protein] reductase I: I6J50_11590.

Fatty acid biosynthesis, initiation (module M00082, partly present)
Step 1: Acetyl-CoA <=> Malonyl-CoA. ATP + Acetyl-CoA + HCO3- <=> ADP + Orthophosphate + Malonyl-CoA (R00742, EC 6.4.1.2). Catalysed by acetyl-CoA carboxylase, biotin carboxylase subunit: accC (I6J50_01795).
Step 2: Malonyl-CoA => Malonyl-[acyl-carrier protein]. Malonyl-CoA + Acyl-carrier protein <=> CoA + Malonyl-[acyl-carrier protein] (R01626, EC 2.3.1.39). Catalysed by [acyl-carrier-protein] S-malonyltransferase: fabD (I6J50_08405).
Step 3: From the substrate of step 1: Acetyl-CoA => Acetyl-[acyl-carrier protein]. Reaction R01624. No gene is listed for this step.
Step 4: Acetyl-[acyl-carrier protein] + Malonyl-[acyl-carrier protein] => Acetoacetyl-[acp]. Reaction R04355 (fabF), as in step 1 of module M00083.
* Alternative to steps 3-4: Acetyl-CoA + Malonyl-[acyl-carrier protein] => Acetoacetyl-[acp]. Acetyl-CoA + Malonyl-[acyl-carrier protein] <=> Acetoacetyl-[acp] + CoA + CO2 (R10707, EC 2.3.1.180). Catalysed by 3-oxoacyl-[acyl-carrier-protein] synthase III: I6J50_13100.

Further reactions
* Hexadecanoic acid => Palmitoyl-CoA. ATP + Hexadecanoic acid + CoA <=> AMP + Palmitoyl-CoA + Diphosphate (R01280, EC 6.2.1.3). Catalysed by long-chain-fatty-acid---CoA ligase: I6J50_03515, I6J50_08380, I6J50_16800.
* Acyl-[acyl-carrier protein] + Malonyl-[acyl-carrier protein] => 3-Oxoacyl-[acyl-carrier protein]. Acyl-[acyl-carrier protein] + Malonyl-[acyl-carrier protein] <=> 3-Oxoacyl-[acyl-carrier protein] + CO2 + Acyl-carrier protein (R02768, EC 2.3.1.179). Catalysed by 3-oxoacyl-[acyl-carrier-protein] synthase II: fabF.
* 3-Oxoacyl-[acyl-carrier protein] <=> (3R)-3-Hydroxyacyl-[acyl-carrier protein]. (3R)-3-Hydroxyacyl-[acyl-carrier protein] + NADP+ <=> 3-Oxoacyl-[acyl-carrier protein] + NADPH + H+ (R02767, EC 1.1.1.100). Catalysed by 3-oxoacyl-[acyl-carrier protein] reductase: fabG.
* (3R)-3-Hydroxyacyl-[acyl-carrier protein] <=> trans-2,3-Dehydroacyl-[acyl-carrier protein]. (3R)-3-Hydroxyacyl-[acyl-carrier protein] <=> trans-2,3-Dehydroacyl-[acyl-carrier protein] + H2O (R10208, EC 4.2.1.59). Catalysed by UDP-3-O-[3-hydroxymyristoyl] N-acetylglucosamine deacetylase / 3-hydroxyacyl-[acyl-carrier-protein] dehydratase: I6J50_00655.
* trans-2,3-Dehydroacyl-[acyl-carrier protein] <=> Acyl-[acyl-carrier protein]. Acyl-[acyl-carrier protein] + NAD+ <=> trans-2,3-Dehydroacyl-[acyl-carrier protein] + NADH + H+ (R01403, EC 1.3.1.9). Catalysed by enoyl-[acyl-carrier protein] reductase I: I6J50_11590; enoyl-[acyl-carrier protein] reductase II: I6J50_08350.
* trans-2,3-Dehydroacyl-[acyl-carrier protein] <=> Acyl-[acyl-carrier protein]. Acyl-[acyl-carrier protein] + NADP+ <=> trans-2,3-Dehydroacyl-[acyl-carrier protein] + NADPH + H+ (R01404, EC 1.3.1.10). Catalysed by enoyl-[acyl-carrier protein] reductase I: I6J50_11590.
* Hexadecanoyl-[acp] + Malonyl-[acyl-carrier protein] => 3-Oxostearoyl-[acp]. Hexadecanoyl-[acp] + Malonyl-[acyl-carrier protein] <=> 3-Oxostearoyl-[acp] + Acyl-carrier protein + CO2 (R07762, EC 2.3.1.179). Catalysed by 3-oxoacyl-[acyl-carrier-protein] synthase II: fabF.
* 3-Oxostearoyl-[acp] <=> (3R)-3-Hydroxyoctadecanoyl-[acyl-carrier protein]. 3-Oxostearoyl-[acp] + NADPH + H+ <=> (3R)-3-Hydroxyoctadecanoyl-[acyl-carrier protein] + NADP+ (R07763, EC 1.1.1.100). Catalysed by 3-oxoacyl-[acyl-carrier protein] reductase: fabG.
* (2E)-Octadecenoyl-[acp] <=> Octadecanoyl-[acyl-carrier protein]. (2E)-Octadecenoyl-[acp] + NADH + H+ <=> Octadecanoyl-[acyl-carrier protein] + NAD+ (R07765, EC 1.3.1.9). Catalysed by enoyl-[acyl-carrier protein] reductase I: I6J50_11590; enoyl-[acyl-carrier protein] reductase II: I6J50_08350.
* Long-chain fatty acid => Long-chain acyl-CoA. ATP + Long-chain fatty acid + CoA <=> AMP + Diphosphate + Long-chain acyl-CoA (R00390, EC 6.2.1.3). Catalysed by long-chain-fatty-acid---CoA ligase: I6J50_03515, I6J50_08380, I6J50_16800.

Other genes on the map
* I6J50_15235: acyl carrier protein [K02078]

Modules complete in this genome
* beta-Oxidation, acyl-CoA synthesis (M00086)
* Fatty acid biosynthesis, elongation (M00083)
